Porphyrin metabolism - Tritonibacter scottomollicae
KEGG pathway tsco00860
Organism: Tritonibacter scottomollicae (Prokaryotes > Bacteria > Alphaproteobacteria > Tritonibacter)
Genes are placed on KEGG's reference pathway by orthology. The organism may not use every step.
Class: Metabolism > Metabolism of cofactors and vitamins

Porphyrins are a group of chemical compounds with the backbone ring structure consisting of four linked pyrrole units. Metal complexes of porphyrins, as well as those of corrinoids with the one-carbon shorter ring structure, play important biological roles. They include iron-containing heme, magnesium-containing chlorophyll, nickel-containing coenzyme F430 and cobalt-containing cobamide (such as vitamin B12 coenzyme) as shown in this map.

Cobalamin biosynthesis, aerobic, uroporphyrinogen III => precorrin 2 => cobyrinate a,c-diamide (module M00925, complete in this genome):
Step 1: Uroporphyrinogen III => Precorrin 2. 2 S-Adenosyl-L-methionine + Uroporphyrinogen III <=> 2 S-Adenosyl-L-homocysteine + Precorrin 2 (R03194, EC 2.1.1.107). Catalysed by uroporphyrin-III C-methyltransferase: cobA (R1T40_02925), cobA (R1T40_10675).
Step 2: Precorrin 2 => Precorrin 3A. S-Adenosyl-L-methionine + Precorrin 2 <=> S-Adenosyl-L-homocysteine + Precorrin 3A + H+ (R03948, EC 2.1.1.130). Catalysed by precorrin-2/cobalt-factor-2 C20-methyltransferase: R1T40_10640.
Step 3: Precorrin 3A => Precorrin 3B. Precorrin 3A + Oxygen + NADH + H+ <=> Precorrin 3B + NAD+ + H2O (R05217, EC 1.14.13.83). Catalysed by precorrin-3B synthase: cobG (R1T40_10630).
Step 4: Precorrin 3B => Precorrin 4. S-Adenosyl-L-methionine + Precorrin 3B <=> S-Adenosyl-L-homocysteine + Precorrin 4 (R05180, EC 2.1.1.131). Catalysed by precorrin-3B C17-methyltransferase / cobalt-factor III methyltransferase: cobJ (R1T40_10645).
Step 5: Precorrin 4 => Precorrin 5. S-Adenosyl-L-methionine + Precorrin 4 <=> S-Adenosyl-L-homocysteine + Precorrin 5 (R05181, EC 2.1.1.133). Catalysed by precorrin-4/cobalt-precorrin-4 C11-methyltransferase: cobM (R1T40_10665).
Step 6: Precorrin 5 => Precorrin 6X. Precorrin 6X + Acetate + S-Adenosyl-L-homocysteine <=> Precorrin 5 + S-Adenosyl-L-methionine + H2O (R05219, EC 2.1.1.152). Catalysed by precorrin-6A synthase: cobF (R1T40_10700).
Step 7: Precorrin 6X => Precorrin 6Y. Precorrin 6Y + NADP+ <=> Precorrin 6X + NADPH + H+ (R05150, EC 1.3.1.54). Catalysed by precorrin-6A/cobalt-precorrin-6A reductase: R1T40_10650.
Step 8: Precorrin 6Y => Precorrin 8X. 2 S-Adenosyl-L-methionine + Precorrin 6Y <=> 2 S-Adenosyl-L-homocysteine + Precorrin 8X + CO2 (R05149, EC 2.1.1.132). Catalysed by precorrin-6B C5,15-methyltransferase / cobalt-precorrin-6B C5,C15-methyltransferase: cbiE (R1T40_10655).
Step 9: Precorrin 8X <=> Hydrogenobyrinate (R05177, EC 5.4.99.61). Catalysed by precorrin-8X/cobalt-precorrin-8 methylmutase: R1T40_10635.
Step 10: Hydrogenobyrinate => Hydrogenobyrinate a,c diamide. Hydrogenobyrinate + 2 L-Glutamine + 2 ATP + 2 H2O <=> Hydrogenobyrinate a,c diamide + 2 Orthophosphate + 2 L-Glutamate + 2 ADP (R05224, EC 6.3.5.9). Catalysed by cobyrinic acid a,c-diamide synthase: R1T40_10670.
Step 11: Hydrogenobyrinate a,c diamide => Cob(II)yrinate a,c diamide. Hydrogenobyrinate a,c diamide + Cobalt ion + ATP + H2O <=> Cob(II)yrinate a,c diamide + Orthophosphate + ADP + H+ (R05227, EC 6.6.1.2). Catalysed by cobaltochelatase CobN: cobN (R1T40_10625); cobaltochelatase CobS: cobS (R1T40_02305); cobaltochelatase CobT: cobT (R1T40_02300).

Cobalamin biosynthesis, anaerobic, uroporphyrinogen III => sirohydrochlorin => cobyrinate a,c-diamide (module M00924, partly present):
Step 1: Uroporphyrinogen III => Precorrin 2. Reaction R03194 (cobA), as in step 1 of module M00925.
Step 2: Precorrin 2 => Sirohydrochlorin. Reaction R03947. No gene is listed for this step.
Step 3: Sirohydrochlorin => Cobalt-sirohydrochlorin. Reaction R05807. No gene is listed for this step.
Step 4: Cobalt-sirohydrochlorin => Cobalt-factor III. Cobalt-sirohydrochlorin + S-Adenosyl-L-methionine <=> Cobalt-factor III + S-Adenosyl-L-homocysteine (R05808, EC 2.1.1.151). Catalysed by precorrin-2/cobalt-factor-2 C20-methyltransferase: R1T40_10640.
Step 5: Cobalt-factor III => Cobalt-precorrin 4. S-Adenosyl-L-methionine + Cobalt-factor III + Reduced acceptor <=> S-Adenosyl-L-homocysteine + Cobalt-precorrin 4 + Acceptor (R11580, EC 2.1.1.272). Catalysed by precorrin-3B C17-methyltransferase / cobalt-factor III methyltransferase: cobJ.
Step 6: Cobalt-precorrin 4 => Cobalt-precorrin 5A. Cobalt-precorrin 4 + S-Adenosyl-L-methionine <=> Cobalt-precorrin 5A + S-Adenosyl-L-homocysteine (R05810, EC 2.1.1.271). Catalysed by precorrin-4/cobalt-precorrin-4 C11-methyltransferase: cobM.
Step 7: Cobalt-precorrin 5A => Cobalt-precorrin 5B. Cobalt-precorrin 5A + H2O <=> Cobalt-precorrin 5B + Acetaldehyde (R07772, EC 3.7.1.12). Catalysed by cobalt-precorrin 5A hydrolase: R1T40_10660.
Step 8: Cobalt-precorrin 5B => Cobalt-precorrin 6. Reaction R07773. No gene is listed for this step.
Step 9: Cobalt-precorrin 6 => Cobalt-dihydro-precorrin 6. Cobalt-precorrin 6 + NADH + H+ <=> Cobalt-dihydro-precorrin 6 + NAD+ (R05812, EC 1.3.1.106). Catalysed by precorrin-6A/cobalt-precorrin-6A reductase: R1T40_10650.
Step 10: Cobalt-dihydro-precorrin 6 => Cobalt-precorrin 7. Cobalt-dihydro-precorrin 6 + S-Adenosyl-L-methionine <=> Cobalt-precorrin 7 + S-Adenosyl-L-homocysteine + CO2 (R07774, EC 2.1.1.196). Catalysed by precorrin-6B C5,15-methyltransferase / cobalt-precorrin-6B C5,C15-methyltransferase: cbiE.
Step 11: Cobalt-precorrin 7 => Cobalt-precorrin 8. Cobalt-precorrin 7 + S-Adenosyl-L-methionine <=> Cobalt-precorrin 8 + S-Adenosyl-L-homocysteine (R07775, EC 2.1.1.289). Catalysed by precorrin-6B C5,15-methyltransferase / cobalt-precorrin-6B C5,C15-methyltransferase: cbiE.
Step 12: Cobalt-precorrin 8 <=> Cobyrinate (R05814, EC 5.4.99.60). Catalysed by precorrin-8X/cobalt-precorrin-8 methylmutase: R1T40_10635.
Step 13: Cobyrinate => Cob(II)yrinate a,c diamide. Cobyrinate + 2 L-Glutamine + 2 ATP + 2 H2O <=> Cob(II)yrinate a,c diamide + 2 L-Glutamate + 2 ADP + 2 Orthophosphate (R05815, EC 6.3.5.11). Catalysed by cobyrinic acid a,c-diamide synthase: R1T40_10670.

Heme biosynthesis, plants and bacteria, glutamate => heme (module M00121, partly present):
Step 1: L-Glutamate => L-Glutamyl-tRNA(Glu). tRNA(Glu) + L-Glutamate + ATP <=> L-Glutamyl-tRNA(Glu) + Diphosphate + AMP (R05578, EC 6.1.1.17). Catalysed by glutamyl-tRNA synthetase: gltX (R1T40_06205), gltX (R1T40_20510).
Step 2: L-Glutamyl-tRNA(Glu) => (S)-4-Amino-5-oxopentanoate. Reaction R04109. No gene is listed for this step.
Step 3: (S)-4-Amino-5-oxopentanoate => 5-Aminolevulinate. Reaction R02272. No gene is listed for this step.
Step 4: 5-Aminolevulinate => Porphobilinogen. 2 5-Aminolevulinate <=> Porphobilinogen + 2 H2O (R00036, EC 4.2.1.24). Catalysed by porphobilinogen synthase: hemB (R1T40_05225).
Step 5: Porphobilinogen => Hydroxymethylbilane. 4 Porphobilinogen + H2O <=> Hydroxymethylbilane + 4 Ammonia (R00084, EC 2.5.1.61). Catalysed by hydroxymethylbilane synthase: hemC (R1T40_13200).
Step 6: Hydroxymethylbilane => Uroporphyrinogen III. Hydroxymethylbilane <=> Uroporphyrinogen III + H2O (R03165, EC 4.2.1.75). Catalysed by uroporphyrinogen-III synthase: R1T40_16045.
Step 7: Uroporphyrinogen III => Coproporphyrinogen III. Uroporphyrinogen III <=> Coproporphyrinogen III + 4 CO2 (R03197, EC 4.1.1.37). Catalysed by uroporphyrinogen decarboxylase: hemE (R1T40_13195).
Step 8: Coproporphyrinogen III => Protoporphyrinogen IX. Coproporphyrinogen III + Oxygen <=> Protoporphyrinogen IX + 2 CO2 + 2 H2O (R03220, EC 1.3.3.3). Catalysed by coproporphyrinogen III oxidase: hemF (R1T40_13210). Alternatively: Coproporphyrinogen III + 2 S-Adenosyl-L-methionine <=> Protoporphyrinogen IX + 2 CO2 + 2 L-Methionine + 2 5'-Deoxyadenosine (R06895, EC 1.3.98.3). Catalysed by oxygen-independent coproporphyrinogen III oxidase: hemN (R1T40_13295), hemN (R1T40_18140).
Step 9: Protoporphyrinogen IX => Protoporphyrin. Protoporphyrinogen IX + 3 Acceptor <=> Protoporphyrin + 3 Reduced acceptor (R12605, EC 1.3.99.-). Catalysed by protoporphyrinogen IX oxidase: R1T40_16210.
Step 10: Protoporphyrin => Heme. Protoporphyrin + Fe2+ <=> Heme + 2 H+ (R00310, EC 4.98.1.1). Catalysed by protoporphyrin/coproporphyrin ferrochelatase: hemH (R1T40_16405).

Cobalamin biosynthesis, cobyrinate a,c-diamide => cobalamin (module M00122, partly present):
Step 1: Cob(II)yrinate a,c diamide => Adenosyl cobyrinate a,c diamide. 2 ATP + 2 Cob(II)yrinate a,c diamide + [Reduced NADPH---hemoprotein reductase] <=> 2 Triphosphate + 2 Adenosyl cobyrinate a,c diamide + [Oxidized NADPH---hemoprotein reductase] (R12184, EC 2.5.1.17). Catalysed by cob(I)alamin adenosyltransferase: R1T40_19180; cob(I)alamin adenosyltransferase: cobO (R1T40_10610).
Step 2: Adenosyl cobyrinate a,c diamide => Adenosyl cobyrinate hexaamide. Adenosyl cobyrinate a,c diamide + 4 L-Glutamine + 4 ATP + 4 H2O <=> Adenosyl cobyrinate hexaamide + 4 L-Glutamate + 4 Orthophosphate + 4 ADP (R05225, EC 6.3.5.10). Catalysed by adenosylcobyric acid synthase: R1T40_09010.
Step 3: Adenosyl cobyrinate hexaamide => Adenosyl cobinamide. ATP + Adenosyl cobyrinate hexaamide + (R)-1-Aminopropan-2-ol <=> ADP + Orthophosphate + Adenosyl cobinamide (R07302, EC 6.3.1.10). Catalysed by cobalamin biosynthesis protein CobC: R1T40_18945; adenosylcobinamide-phosphate synthase: cbiB (R1T40_18940).
Step 4: Adenosyl cobinamide => Adenosyl cobinamide phosphate. Adenosyl cobinamide + ATP <=> Adenosyl cobinamide phosphate + ADP (R05221, EC 2.7.1.156). Catalysed by adenosylcobinamide kinase / adenosylcobinamide-phosphate guanylyltransferase: cobU (R1T40_20375). Alternatively: Adenosyl cobinamide + GTP <=> Adenosyl cobinamide phosphate + GDP (R06558, EC 2.7.1.156). Catalysed by adenosylcobinamide kinase / adenosylcobinamide-phosphate guanylyltransferase: cobU.
- Alternative to steps 3-4: Adenosyl cobyrinate hexaamide => Adenosyl cobinamide phosphate. Adenosyl cobyrinate hexaamide + D-1-Aminopropan-2-ol O-phosphate + ATP <=> Adenosyl cobinamide phosphate + ADP + Orthophosphate (R06529, EC 6.3.1.10). Catalysed by cobalamin biosynthesis protein CobC: R1T40_18945; adenosylcobinamide-phosphate synthase: cbiB.
Step 5: Adenosyl cobinamide phosphate => Adenosine-GDP-cobinamide. Adenosyl cobinamide phosphate + GTP <=> Adenosine-GDP-cobinamide + Diphosphate (R05222, EC 2.7.7.62). Catalysed by adenosylcobinamide kinase / adenosylcobinamide-phosphate guanylyltransferase: cobU.
Step 6: New starting compound: Dimethylbenzimidazole => N1-(5-Phospho-alpha-D-ribosyl)-5,6-dimethylbenzimidazole. Nicotinate D-ribonucleotide + Dimethylbenzimidazole <=> Nicotinate + N1-(5-Phospho-alpha-D-ribosyl)-5,6-dimethylbenzimidazole + H+ (R04148, EC 2.4.2.21). Catalysed by nicotinate-nucleotide--dimethylbenzimidazole phosphoribosyltransferase: cobT (R1T40_10080).
Step 7: N1-(5-Phospho-alpha-D-ribosyl)-5,6-dimethylbenzimidazole => alpha-Ribazole. Reaction R04594. No gene is listed for this step.
Step 8: Adenosine-GDP-cobinamide + alpha-Ribazole => Cobamide coenzyme. Cobamide coenzyme + GMP <=> Adenosine-GDP-cobinamide + alpha-Ribazole (R05223, EC 2.7.8.26). Catalysed by adenosylcobinamide-GDP ribazoletransferase: cobS (R1T40_10085).

Further reactions:
- Coproporphyrin III => Fe-coproporphyrin III. Fe-coproporphyrin III + 2 H+ <=> Coproporphyrin III + Fe2+ (R11329, EC 4.99.1.9). Catalysed by protoporphyrin/coproporphyrin ferrochelatase: hemH.
- Glycine => 5-Aminolevulinate. Succinyl-CoA + Glycine <=> 5-Aminolevulinate + CoA + CO2 (R00830, EC 2.3.1.37). Catalysed by 5-aminolevulinate synthase: hemA (R1T40_03820).
- Cob(I)yrinate a,c diamide => Adenosyl cobyrinate a,c diamide. Cob(I)yrinate a,c diamide + ATP <=> Adenosyl cobyrinate a,c diamide + Triphosphate (R05220, EC 2.5.1.17). Catalysed by cob(I)alamin adenosyltransferase: R1T40_19180; cob(I)alamin adenosyltransferase: cobO.
- Uroporphyrinogen I => Coproporphyrinogen I. Uroporphyrinogen I <=> Coproporphyrinogen I + 4 CO2 (R04972, EC 4.1.1.37). Catalysed by uroporphyrinogen decarboxylase: hemE.
- Fe2+ => Fe3+. Oxygen + 4 Fe2+ + 4 H+ <=> 4 Fe3+ + 2 H2O (R00078, EC 1.16.3.1). Catalysed by bacterioferritin: bfr (R1T40_10580).
- Bilirubin beta-diglucuronide => D-Urobilinogen. Bilirubin beta-diglucuronide + 2 H2O + 3 Reduced acceptor <=> D-Urobilinogen + 2 D-Glucuronate + 3 Acceptor (R04979, EC 3.2.1.31). Catalysed by beta-glucuronidase: R1T40_01030.
- Heme => Heme O. Heme + H2O + trans,trans-Farnesyl diphosphate <=> Heme O + Diphosphate (R07411, EC 2.5.1.141). Catalysed by heme o synthase: cyoE (R1T40_11135).
- Heme O => Heme A. Heme O + H2O + 2 Acceptor <=> Heme A + 2 Reduced acceptor (R07412, EC 1.17.99.9). Catalysed by heme a synthase: R1T40_05300.
- Heme => Biliverdin-IX-delta + Fe2+. Heme + 3 Reduced acceptor + 3 Oxygen <=> Biliverdin-IX-delta + CO + Fe2+ + 3 Acceptor + 3 H2O (R11816, EC 1.14.99.58). Catalysed by heme oxygenase (biliverdin-IX-beta and delta-forming): R1T40_20615.
- Heme => Biliverdin-IX-beta + Fe2+. Heme + 3 Reduced acceptor + 3 Oxygen <=> Biliverdin-IX-beta + CO + Fe2+ + 3 Acceptor + 3 H2O (R11817, EC 1.14.99.58). Catalysed by heme oxygenase (biliverdin-IX-beta and delta-forming): R1T40_20615.
- Cob(I)alamin => Cobamide coenzyme. ATP + Cob(I)alamin <=> Triphosphate + Cobamide coenzyme (R01492, EC 2.5.1.17). Catalysed by cob(I)alamin adenosyltransferase: R1T40_19180; cob(I)alamin adenosyltransferase: cobO.
- Cobinamide => Adenosyl cobinamide. ATP + Cobinamide <=> Triphosphate + Adenosyl cobinamide (R07268, EC 2.5.1.17). Catalysed by cob(I)alamin adenosyltransferase: R1T40_19180; cob(I)alamin adenosyltransferase: cobO.

Compounds on the reference map, across all species:
L-Glutamate; Heme; Glycine; L-Threonine; Cobamide coenzyme; 5-Aminolevulinate; Bilirubin; Biliverdin; Cytochrome c; Cob(II)alamin; Siroheme; Cob(I)alamin; Porphobilinogen; Aquacob(III)alamin; Hydroxymethylbilane; Uroporphyrinogen III; Protoporphyrinogen IX; Hemoglobin; Chlorophyllide; Protoporphyrin; Precorrin 2; Uroporphyrin III; 4,5-Dioxopentanoate; Cyanocobalamin; Protochlorophyllide; L-Glutamyl-tRNA(Glu); Transferrin[Fe(II)]2; Dimethylbenzimidazole; Transferrin[Fe(III)]2; (R)-1-Aminopropan-2-ol; Coproporphyrinogen III; Aminoimidazole ribotide; Magnesium protoporphyrin; (S)-4-Amino-5-oxopentanoate; D-1-Aminopropan-2-ol O-phosphate; Magnesium protoporphyrin monomethyl ester; N1-(5-Phospho-alpha-D-ribosyl)-5,6-dimethylbenzimidazole; Chlorophyll a; Chlorophyll b; Uroporphyrinogen I; Uroporphyrin I; Coproporphyrinogen I; Coproporphyrin I; Coproporphyrin III; Precorrin 3A; Cobyrinate; Cobinamide; alpha-Ribazole; Coenzyme F430; Sirohydrochlorin; Apoferritin; Apotransferrin; Oxyhemoglobin; Myoglobin; Cytochrome a; Catalase; Peroxidase; (3Z)-Phycocyanobilin; Bilirubin beta-diglucuronide; L-Urobilinogen; I-Urobilinogen; D-Urobilinogen; L-Urobilin; Urobilin; D-Urobilin; Pheophytin a; Bacteriopheophytin; (3Z)-Phycoerythrobilin; (3Z)-Phytochromobilin; Precorrin 6Y; Precorrin 6X; Hydrogenobyrinate; Precorrin 3B; Precorrin 4; Precorrin 8X; Precorrin 5; Hydrogenobyrinate a,c diamide; Cob(II)yrinate a,c diamide; Cob(I)yrinate a,c diamide; Adenosyl cobyrinate a,c diamide; Adenosyl cobyrinate hexaamide; Adenosyl cobinamide; Adenosyl cobinamide phosphate; Adenosine-GDP-cobinamide; Bacteriochlorophyll a; Bacteriochlorophyll b; Cobalt-sirohydrochlorin; Cobalt-precorrin 4; Cobalt-precorrin 6; Cobalt-dihydro-precorrin 6; Cobalt-precorrin 8; 15,16-Dihydrobiliverdin; 13(1)-Hydroxy-magnesium-protoporphyrin IX 13-monomethyl ester; 13(1)-Oxo-magnesium-protoporphyrin IX 13-monomethyl ester; Divinylprotochlorophyllide; Divinyl chlorophyllide a; Divinylchlorophyll a; Zn-Bacteriochlorophyll a; L-Threonine O-3-phosphate; Fe2+; Fe3+; Heme A; Heme O; Cobalt-precorrin 5A; Cobalt-precorrin 5B; Cobalt-precorrin 7; 7(1)-Hydroxychlorophyllide a; Chlorophyllide b; Cobalt-factor III; Pheophorbide a; Red chlorophyll catabolite; Pyropheophorbide a; Primary fluorescent chlorophyll catabolite; 7(1)-Hydroxychlorophyll a; 3-Vinylbacteriochlorophyllide a; 3-Hydroxyethylbacteriochlorophyllide a; 3-Hydroxyethylchlorophyllide a; Bacteriochlorophyllide a; Bacteriochlorophyllide b; 8-Ethyl-12-methyl-3-vinylbacteriochlorophyllide d; Bacteriochlorophyllide d; Bacteriochlorophyllide c; Bacteriochlorophyll d; Bacteriochlorophyll c; Ferritin; 5-Oxo-delta-bilirubin; Geranylgeranyl bacteriochlorophyllide a; Fe-coproporphyrin III; 8,12-Diethyl-3-vinylbacteriochlorophyllide d; 12-Ethyl-8-propyl-3-vinylbacteriochlorophyllide d; 12-Ethyl-8-isobutyl-3-vinylbacteriochlorophyllide d; 8-Ethyl-12-methylbacteriochlorophyllide d; 8,12-Diethylbacteriochlorophyllide d; 12-Ethyl-8-propylbacteriochlorophyllide d; 12-Ethyl-8-isobutylbacteriochlorophyllide d; Geranylgeranyl bacteriochlorophyllide b; Nickel-sirohydrochlorin; Nickel-sirohydrochlorin a,c-diamide; 15,17(3)-Seco-F430-17(3)-acid; Bacteriochlorophyllide e; Biliverdin-IX-delta; Biliverdin-IX-beta; 5-Hydroxybenzimidazole; 12,18-Didecarboxysiroheme; Dihydro-heme d1; Heme d1; 5-Methoxybenzimidazole; 5-Methoxy-6-methylbenzimidazole

Modules complete in this genome:
- Cobalamin biosynthesis, aerobic, uroporphyrinogen III => precorrin 2 => cobyrinate a,c-diamide (M00925)

Related pathways:
- Purine metabolism; Alanine, aspartate and glutamate metabolism; Glycine, serine and threonine metabolism; Riboflavin metabolism
